# Nitrogen metabolism - Oncorhynchus kisutch (coho salmon)
KEGG pathway oki00910
Organism: Oncorhynchus kisutch (coho salmon) (Eukaryotes > Animals > Fishes > other Teleostei)
Derived from the reference map by orthology, which does not show that the pathway is active here.
Class: Metabolism > Energy metabolism

Reactions
  Ammonia => Carbamoyl phosphate. 2 ATP + Ammonia + CO2 + H2O <=> 2 ADP + Orthophosphate + Carbamoyl phosphate (R00149, EC 6.3.4.16). Catalysed by carbamoyl-phosphate synthase (ammonia): cps1 (109868274).
  Ammonia => L-Glutamine. ATP + L-Glutamate + Ammonia <=> ADP + Orthophosphate + L-Glutamine (R00253, EC 6.3.1.2). Catalysed by glutamine synthetase: 109868556, 109872039, 109874684, 109898074, glulb (109902764).
  L-Glutamate <=> Ammonia. L-Glutamate + NAD+ + H2O <=> 2-Oxoglutarate + Ammonia + NADH + H+ (R00243, EC 1.4.1.3). Catalysed by glutamate dehydrogenase (NAD(P)+): 109865103, 109870549, 109889864, 109899669.
  L-Glutamate <=> Ammonia. L-Glutamate + NADP+ + H2O <=> 2-Oxoglutarate + Ammonia + NADPH + H+ (R00248, EC 1.4.1.3). Catalysed by glutamate dehydrogenase (NAD(P)+): 109865103, 109870549, 109889864, 109899669.
  CO2 => HCO3-. HCO3- + H+ <=> CO2 + H2O (R10092, EC 4.2.1.1). Catalysed by carbonic anhydrase: ca9 (109867874), 109895025; carbonic anhydrase 2: cahz (109874543), 109899425; carbonic anhydrase 4: ca4a (109873354), 109874747, 109875245, 109875293, 109893035.
